Propanoate degradation in Blastochloris viridis

Class: Organic acid metabolism. Proteins placed by automatic annotation (unreviewed entries).

Member: methylisocitrate lyase (EC 4.1.3.30). Genes: prpB (BVIRIDIS_15490, A0A0S4Q1X8)
  (2S,3R)-3-hydroxybutane-1,2,3-tricarboxylate = pyruvate + succinate [RHEA:16809]
